Lysine metabolism in Shewanella waksmanii ATCC BAA 643
Subsystem of EMBL GEMs Shewanella waksmanii ATCC BAA 643, a genome-scale metabolic model of Shewanella waksmanii ATCC BAA 643. It holds 6 reactions and 4 genes.
The model file names no subsystems; reactions are grouped by the subsystem or pathway that their identifiers have in BiGG, VMH, KEGG or MetaCyc, so a group may be only a fragment of its pathway.

reaction | equation | compartment | EC | gene rule | PMID
Lysine oxygenase | L-Lysine + O2 => CO2 + H+ + H2O + 5-Aminopentanamide | cytosol | 1.13.12.2 | - | -
APENTAMAH | H2O + 5-Aminopentanamide => 5-Aminopentanoate + Ammonia | cytosol | 3.5.1.30 | - | -
5-aminopentanoate:2-oxoglutarate aminotransferase | 2-Oxoglutarate + 5-Aminopentanoate <=> L-Glutamate + 5-Oxopentanoate | cytosol | 2.6.1.48 | - | -
Glutarate-semialdehyde:NAD+ oxidoreductase | H2O + Nicotinamide adenine dinucleotide + 5-Oxopentanoate => 2 H+ + Nicotinamide adenine dinucleotide - reduced + Glutarate | cytosol | 1.2.1.20 | WP_028767115.1 or WP_028772057.1 | -
Glutaryl-CoA synthetase | ATP + Coenzyme A + Glutarate => ADP + Phosphate + Glutaryl-CoA | cytosol | 6.2.1.6 | WP_028772428.1 | -
Glutaryl-CoA dehydrogenase (citosol) | Flavin adenine dinucleotide oxidized + H+ + Glutaryl-CoA => Crotonoyl-CoA + CO2 + Flavin adenine dinucleotide reduced | cytosol | 1.3.99.7 | WP_028773196.1 | -

Genes: WP_028772428.1, WP_028773196.1, WP_028767115.1, WP_028772057.1